Coenzyme A biosynthesis in Maribacter algicola

Class: Cofactor biosynthesis. Proteins placed by automatic annotation (unreviewed entries).

Sub-pathway: CoA from (R)-pantothenate
Step 1 of 5: pantothenate kinase (EC 2.7.1.33). Genes: coaX (DZC72_08120, A0A3R8S2L9)
  (R)-pantothenate + ATP = (R)-4'-phosphopantothenate + ADP + H(+) [RHEA:16373]
Step 3 of 5: phosphopantothenoylcysteine decarboxylase (EC 4.1.1.36); phosphopantothenate--cysteine ligase (CTP) (EC 6.3.2.5). Genes: coaBC (DZC72_12390, A0A3R8Q2N3)
  N-[(R)-4-phosphopantothenoyl]-L-cysteine + H(+) = (R)-4'-phosphopantetheine + CO2 [RHEA:16793]
  (R)-4'-phosphopantothenate + L-cysteine + CTP = N-[(R)-4-phosphopantothenoyl]-L-cysteine + CMP + diphosphate + H(+) [RHEA:19397]
Step 4 of 5: pantetheine-phosphate adenylyltransferase (EC 2.7.7.3). Genes: coaD (DZC72_15330, A0A3R8RKI7)
  (R)-4'-phosphopantetheine + ATP + H(+) = 3'-dephospho-CoA + diphosphate [RHEA:19801]
Step 5 of 5: dephospho-CoA kinase (EC 2.7.1.24). Genes: coaE (DZC72_12360, A0A3R8WEC8)
  3'-dephospho-CoA + ATP = ADP + CoA + H(+) [RHEA:18245]
